Organism: Marchantia polymorpha
Source: MapMan bin assignment (PLAZA 5.0)

Genes assigned to this bin (2):
- Mapoly0008s0230
- Mapoly0061s0125

MapMan bin: Lipid metabolism > glycerolipid biosynthesis > phosphatidylethanolamine > mitochondrial phosphatidylserine decarboxylation pathway > phosphatidylserine-transfer-dependent route > UPS2-Mdm35 phospholipid transfer complex > component UPS2
Identifier: 5.2.4.3.1.1.1
Parent bin: Lipid metabolism > glycerolipid biosynthesis > phosphatidylethanolamine > mitochondrial phosphatidylserine decarboxylation pathway > phosphatidylserine-transfer-dependent route > UPS2-Mdm35 phospholipid transfer complex
